Protein biosynthesis > aminoacyl-tRNA synthetase activities > phenylalanine-tRNA ligase
Glycine max, MapMan bin assignment (MapMan store resource 533)

Identifier: 17.2.15
Parent bin: Protein biosynthesis > aminoacyl-tRNA synthetase activities

Genes assigned to this bin (2):
- LOC100779145 (phenylalanine--tRNA ligase, chloroplastic/mitochondrial)
- LOC100794763 (phenylalanine--tRNA ligase, chloroplastic/mitochondrial)
